Chloroalkane and chloroalkene degradation in unclassified Ruminococcus (metagenomic species pangenome msp_0322)
Subsystem of Gut microbiome atlas model msp_0322, a genome-scale metabolic model of unclassified Ruminococcus (metagenomic species pangenome msp_0322). It holds 3 reactions.
The model file names no subsystems; reactions are grouped by the subsystem or pathway that their identifiers have in BiGG, VMH, KEGG or MetaCyc, so a group may be only a fragment of its pathway.

reaction | equation | compartment | EC | gene rule | PMID
rxn06926 | H2O + ATP + H+ + Ethyne + Reducedferredoxin <-> ADP + Phosphate + Ethylene + Oxidizedferredoxin | cytosol | 1.18.6.1 | - | -
trans-3-Chloro-2-propene-1-ol:NAD+ oxidoreductase | NAD + trans-3-Chloro-2-propene-1-ol <-> NADH + H+ + 3-Chloroallyl aldehyde | cytosol | 1.1.1.1 | - | -
cis-3-Chloro-2-propene-1-ol:NAD+ oxidoreductase | NAD + cis-3-Chloro-2-propene-1-ol <-> NADH + H+ + cis-3-Chloroallyl aldehyde | cytosol | 1.1.1.1 | - | -